# Quorum sensing - Sphingomonas lutea
KEGG pathway slut02024
Organism: Sphingomonas lutea (Prokaryotes > Bacteria > Alphaproteobacteria > Sphingomonas)
Genes are placed on KEGG's reference pathway by orthology. The organism may not use every step.
Class: Cellular Processes > Cellular community - prokaryotes

Quorum sensing (QS) is a regulatory system that allows bacteria to share information about cell density and adjust gene expression accordingly. All QS bacteria produce and release chemical signal molecules called autoinducers (AIs) that increase in concentration as a function of cell density. The most commonly studied AIs belong to one of the following three categories: acylated homoserine lactones, also referred to as AI-1, used by Gram-negative bacteria; peptide signals, used by Gram-positive bacteria; and AI-2, used by both Gram-negative and Gram-positive bacteria. QS can be divided into at least 4 steps: production of AIs by the bacterial cell; release of AIs, either actively or passively, into the surrounding environment; recognition of AIs by specific receptors; and leading to changes in gene regulation once they exceed a threshold concentration. The processes controlled by QS include virulence, competence, conjugation, antibiotic production, motility, sporulation, and biofilm formation.

Genes:
* hfq (H9L13_07985): RNA chaperone Hfq [K03666]
* H9L13_03565: N-acyl homoserine lactonase family protein [K13075; EC 3.1.1.81]
* H9L13_03570: N-acyl homoserine lactonase family protein [K13075; EC 3.1.1.81]
* H9L13_03575: N-acyl homoserine lactonase family protein [K13075; EC 3.1.1.81]
* H9L13_00585: hypothetical protein
* H9L13_00780: long-chain fatty acid--CoA ligase [K01897; EC 6.2.1.3]
* H9L13_09605: transcriptional repressor [K09823]
* ribA (H9L13_01435): GTP cyclohydrolase II [K01497; EC 3.5.4.25]
* ribD (H9L13_01735): bifunctional diaminohydroxyphosphoribosylaminopyrimidine deaminase/5-amino-6-(5-phosphoribosylamino)uracil reductase RibD [K11752; EC 3.5.4.26, 1.1.1.193]
* H9L13_06630: efflux transporter outer membrane subunit [K18139]
* H9L13_03650: ABC transporter substrate-binding protein [K02035]
* yidC (H9L13_08970): membrane protein insertase YidC [K03217]
* secE (H9L13_03405): preprotein translocase subunit SecE [K03073]
* secG (H9L13_08665): preprotein translocase subunit SecG [K03075]
* secY (H9L13_11495): preprotein translocase subunit SecY [K03076]
* yajC (H9L13_04795): preprotein translocase subunit YajC [K03210]
* secA (H9L13_07415): preprotein translocase subunit SecA [K03070; EC 7.4.2.8]
* ftsY (H9L13_07255): signal recognition particle-docking protein FtsY [K03110]
* secB (H9L13_09030): protein-export chaperone SecB [K03071]
* ffh (H9L13_07275): signal recognition particle protein [K03106; EC 3.6.5.4]

Compounds on the reference map, across all species:
Oxygen; Orthophosphate; Sulfate; Succinate semialdehyde; 4-Aminobutanoate; L-Noradrenaline; L-Adrenaline; L-Fucose; N-Butyryl-L-homoserine lactone; N-(3-Oxooctanoyl)homoserine lactone; N-Heptanoylhomoserine lactone; N-(3-Hydroxy-7-cis-tetradecenoyl)homoserine lactone; 2-Heptyl-3-hydroxy-quinolone; AI-2; 3',5'-Cyclic diGMP; CAI-1; N-Acyl-L-homoserine lactone; cis-11-Methyl-2-dodecenoic acid; 2-Heptyl-4(1H)-quinolone; N-(4-Coumaroyl)-L-homoserine lactone; (4S)-4-Hydroxy-5-phosphooxypentane-2,3-dione; N-(3-Hydroxybutanoyl)-L-homoserine lactone; N-Hexanoyl-L-homoserine lactone; N-(3-Oxohexanoyl)-L-homoserine lactone; N-Octanoyl-L-homoserine lactone; N-3-Hydroxyoctanoyl-L-homoserine lactone; N-3-Oxo-dodecanoyl-L-homoserine lactone; cis-2-Dodecenoic acid; AIP-1; CSP; CSP; Blp; SHP2; SHP3; cCF10; iCF10; cAD1; iAD1; ComX pheromone; PhrA pentapeptide; PhrC pentapeptide; PhrE pentapeptide; PhrF pentapeptide; PhrG pentapeptide; PhrH pentapeptide; PhrK pentapeptide; NprX peptide; PapR peptide; AIP-2; AIP-3; AIP-4; AgrD peptide; AgrD1 peptide; GBAP; R-THMF
